Other glycan degradation - Deefgea tanakiae
KEGG pathway dtk00511
Organism: Deefgea tanakiae (Prokaryotes > Bacteria > Betaproteobacteria > Deefgea)
Derived from the reference map by orthology, which does not show that the pathway is active here.
Class: Metabolism > Glycan biosynthesis and metabolism

Genes:
K4H28_01510: carbohydate-binding domain-containing protein [K12373; EC 3.2.1.52]
